FMN biosynthesis in Arenibacter aquaticus

Class: Cofactor biosynthesis. Proteins placed by automatic annotation (unreviewed entries).

Sub-pathway: FMN from riboflavin (ATP route)
Step 1 of 1: riboflavin kinase (EC 2.7.1.26); FAD synthase (EC 2.7.7.2). Genes: EHW67_01660 (A0A430K8A9)
  riboflavin + ATP = FMN + ADP + H(+) [RHEA:14357]
  FMN + ATP + H(+) = FAD + diphosphate [RHEA:17237]
